Organism: Digitaria exilis
Source: MapMan bin assignment (PLAZA 5.0)

Base-exchange pathway (3):
Dexi3A01G0016950, Dexi5B01G0009610, Dexi5A01G0009160

MapMan bin: Lipid metabolism > glycerolipid biosynthesis > phosphatidylserine
Identifier: 5.2.6
Parent bin: Lipid metabolism > glycerolipid biosynthesis
Child terms with annotated genes: Lipid metabolism > glycerolipid biosynthesis > phosphatidylserine > base-exchange pathway (3)
